Enzyme classification > EC_1 oxidoreductases > EC_1.8 oxidoreductase acting on sulfur group of donor
Magnolia biondii, MapMan bin assignment (PLAZA 5.0)

Identifier: 50.1.8
Parent bin: Enzyme classification > EC_1 oxidoreductases

Genes assigned to this bin (2):
- MBI07_g41530_MAGBIO
- MBI18_g11473_MAGBIO
